Glycerophospholipid metabolism in Nitratireductor indicus C115

Class: Membrane lipid metabolism. Proteins placed by automatic annotation (unreviewed entries).

Member: glycerol-3-phosphate dehydrogenase [NAD(P)(+)] (EC 1.1.1.94); glycerol-3-phosphate dehydrogenase (NAD(+)) (EC 1.1.1.8). Genes: gpsA (NA8A_13470, K2NS15)
  sn-glycerol 3-phosphate + NAD(+) = dihydroxyacetone phosphate + NADH + H(+) [RHEA:11092]
  sn-glycerol 3-phosphate + NADP(+) = dihydroxyacetone phosphate + NADPH + H(+) [RHEA:11096]
